A KEGG organism pathway
Organism: Paracoccus liaowanqingii (Prokaryotes > Bacteria > Alphaproteobacteria > Paracoccus)
Projected from a reference pathway through KEGG orthologs, so not all of it need apply to this organism.
Only part of this genome's gene assignments is listed here.

Reactions
* Succinate + Quinone => Fumarate + Hydroquinone. Quinone + Succinate <=> Hydroquinone + Fumarate (R02164, EC 1.3.5.1). Catalysed by succinate dehydrogenase flavoprotein subunit: E4191_08445; succinate dehydrogenase iron-sulfur subunit: E4191_08425; succinate dehydrogenase cytochrome b subunit: sdhC (E4191_08455).
* Ubiquinone + NADH + H+ => Ubiquinol + NAD+. Ubiquinone + NADH + H+ + 4 H+ <=> Ubiquinol + NAD+ + 4 H+ (R11945, EC 7.1.1.2). Catalysed by NADH-quinone oxidoreductase subunit A: E4191_12040; NADH-quinone oxidoreductase subunit B: E4191_12035; NADH-quinone oxidoreductase subunit C: E4191_12030; NADH-quinone oxidoreductase subunit D: E4191_12025; NADH-quinone oxidoreductase subunit E: nuoE (E4191_12020); NADH-quinone oxidoreductase subunit F: nuoF (E4191_12010); NADH-quinone oxidoreductase subunit G: E4191_12000; NADH-quinone oxidoreductase subunit H: nuoH (E4191_11990); NADH-quinone oxidoreductase subunit I: nuoI (E4191_11985); NADH-quinone oxidoreductase subunit J: E4191_11975; NADH-quinone oxidoreductase subunit K: nuoK (E4191_11970); NADH-quinone oxidoreductase subunit L: nuoL (E4191_11965); NADH-quinone oxidoreductase subunit M: E4191_11960; NADH-quinone oxidoreductase subunit N: nuoN (E4191_11955).

Other genes on the map
* ccoN (E4191_13565): cytochrome-c oxidase, cbb3-type subunit I [K00404; EC 7.1.1.9]
* ccoO (E4191_13560): cytochrome c oxidase cbb3-type subunit II [K00405]
* ccoP (E4191_13550): cytochrome c oxidase cbb3-type subunit III [K00406]
* petA (E4191_14705): ubiquinol-cytochrome c reductase iron-sulfur subunit [K00411; EC 7.1.1.8]
* E4191_14695: cytochrome c1 [K00413]
* E4191_14650: cytochrome ubiquinol oxidase subunit I [K00425; EC 7.1.1.7]
* cydB (E4191_14655): cytochrome d ubiquinol oxidase subunit II [K00426; EC 7.1.1.7]
* E4191_05135: RNA degradosome polyphosphate kinase [K00937; EC 2.7.4.1]
* E4191_08200: F0F1 ATP synthase subunit A [K02108]
* E4191_08190: F0F1 ATP synthase subunit B' [K02109]
* E4191_08195: F0F1 ATP synthase subunit C [K02110]
* E4191_09425: F0F1 ATP synthase subunit alpha [K02111; EC 7.1.2.2, 7.2.2.1]
* atpD (E4191_09415): F0F1 ATP synthase subunit beta [K02112; EC 7.1.2.2, 7.2.2.1]
* E4191_09420: F0F1 ATP synthase subunit gamma [K02115]
* E4191_03200: protoheme IX farnesyltransferase [K02257; EC 2.5.1.141]
* E4191_04145: heme A synthase [K02259; EC 1.17.99.9]
* E4191_12205: cytochrome c oxidase subunit 1 [K02274; EC 7.1.1.9]
* coxB (E4191_03195): cytochrome c oxidase subunit II [K02275; EC 7.1.1.9]
* E4191_04925: cytochrome B [K02275; EC 7.1.1.9]
* E4191_03215: cytochrome c oxidase subunit 3 [K02276; EC 7.1.1.9]
* E4191_23030: NAD(P)/FAD-dependent oxidoreductase [K03885; EC 1.6.5.9]
* E4191_09225: cytochrome c family protein [K08738]
* E4191_12200: cytochrome C [K08738]
* ctaD (E4191_04930): cytochrome c oxidase subunit I [K15408; EC 7.1.1.9]
* E4191_05370: manganese-dependent inorganic pyrophosphatase [K15986; EC 3.6.1.1]
* ppk2 (E4191_04885): polyphosphate kinase 2 [K22468; EC 2.7.4.34]
* ppk2 (E4191_12495): polyphosphate kinase 2 [K22468; EC 2.7.4.34]

This pathway is Oxidative phosphorylation - Paracoccus liaowanqingii.
KEGG pathway plia00190
Class: Metabolism > Energy metabolism

Modules complete in this genome
* Cytochrome c oxidase, cbb3-type (M00156)
* NADH:quinone oxidoreductase, prokaryotes (M00144)
* Succinate dehydrogenase, prokaryotes (M00149)
* Cytochrome bc1 complex respiratory unit (M00151)
* Cytochrome c oxidase, prokaryotes (M00155)
* F-type ATPase, prokaryotes and chloroplasts (M00157)
